One subsystem of EMBL GEMs Legionella longbeachae NSW150, a genome-scale metabolic model of Legionella longbeachae NSW150: 3 reactions and 1 gene.
The model file names no subsystems; reactions are grouped by the subsystem or pathway that their identifiers have in BiGG, VMH, KEGG or MetaCyc, so a group may be only a fragment of its pathway.

- O2 + Catechol => 2-Hydroxymuconate semialdehyde in the cytosol. Catechol 2 3 dioxygenase (EC 1.13.11.2), no gene assigned.
- H2O + 2-Hydroxymuconate semialdehyde => Formate + 2 H+ + 2-Oxopent-4-enoate in the cytosol. 2 hydroxymuconic semi aldehyde (EC 3.7.1.9), encoded by LLO_RS06865.
- H+ + NADH + O2 + Toluene => H2O + NAD+ + Benzyl alcohol in the cytosol. Toluene monooxygenase  pWW0 (EC 1.14.13, 1.14.13.), no gene assigned.

Subsystem: Aromatic Compounds Degradation, Toluene Pathway